Organism: Luteipulveratus mongoliensis MN07-A0370, genome GCF_001190945.1 (Actinomycetota); 20 of 21 orthologous groups of one pathway present.

- RpsA, Ribosomal protein S1 (COG0539): VV02_RS14365 (WP_052592500.1, 509 aa)
- RpsB, Ribosomal protein S2 (COG0052): VV02_RS11875 (WP_052591744.1, 324 aa)
- RpsC, Ribosomal protein S3 (COG0092): VV02_RS21030 (WP_052594775.1, 283 aa)
- RpsD, Ribosomal protein S4 or related protein (COG0522): VV02_RS20915 (WP_052594730.1, 202 aa)
- RpsE, Ribosomal protein S5 (COG0098): VV02_RS20975 (WP_052594745.1, 226 aa)
- RpsF, Ribosomal protein S6 (COG0360): VV02_RS02580 (WP_052589589.1, 95 aa)
- RpsG, Ribosomal protein S7 (COG0049): VV02_RS21280 (WP_052594857.1, 156 aa)
- RpsH, Ribosomal protein S8 (COG0096): VV02_RS20990 (WP_052594757.1, 132 aa)
- RpsI, Ribosomal protein S9 (COG0103): VV02_RS20820 (WP_083450331.1, 170 aa)
- RpsJ, Ribosomal protein S10 (COG0051): VV02_RS21065 (WP_050668652.1, 102 aa)
- RpsK, Ribosomal protein S11 (COG0100): VV02_RS20920 (WP_052594731.1, 135 aa)
- RpsL, Ribosomal protein S12 (COG0048): VV02_RS21285 (WP_052594860.1, 124 aa)
- RpsM, Ribosomal protein S13 (COG0099): VV02_RS20925 (WP_052594732.1, 125 aa)
- RpsN, Ribosomal protein S14 (COG0199): VV02_RS06575 (WP_052590538.1, 101 aa)
- RpsO, Ribosomal protein S15P/S13E (COG0184): VV02_RS18255 (WP_052593809.1, 89 aa)
- RpsP, Ribosomal protein S16 (COG0228): VV02_RS25990 (WP_083450097.1, 244 aa)
- RpsQ, Ribosomal protein S17 (COG0186): VV02_RS21015 (WP_052594768.1, 97 aa)
- RpsR, Ribosomal protein S18 (COG0238): VV02_RS02590 (WP_052589592.1, 78 aa)
- RpsS, Ribosomal protein S19 (COG0185): VV02_RS21040 (WP_052594779.1, 93 aa)
- RpsT, Ribosomal protein S20 (COG0268): VV02_RS17685 (WP_052593612.1, 87 aa)
Not found in this genome: RpsU (COG0828)

Pathway or system: Ribosome 30S subunit.
